External stimuli response > light > red/far red light
Zoysia japonica ssp. nagirizaki, MapMan bin assignment (PLAZA 5.0)

Identifier: 26.1.1
Parent bin: External stimuli response > light
Child terms with annotated genes: External stimuli response > light > red/far red light > phytochrome photoreceptor (PHY) (2); External stimuli response > light > red/far red light > PHY-A translocation regulator (FHY1/FHL) (1); External stimuli response > light > red/far red light > substrate adaptor of  phytochrome signalling SCF ubiquitin ligase (EID1) (1); External stimuli response > light > red/far red light > substrate adaptor of phytochrome signalling SCF ubiquitin ligase (AFR) (1); External stimuli response > light > red/far red light > transcriptional regulator (PIF) (5); External stimuli response > light > red/far red light > phytochrome-mediated agravitropism (1)

External stimuli response > light > red/far red light > phytochrome photoreceptor (PHY) (2):
Zjn_sc00003.1.g02650.1.sm.mkhc, Zjn_sc00013.1.g04550.1.sm.mkhc

External stimuli response > light > red/far red light > PHY-A translocation regulator (FHY1/FHL) (1):
Zjn_sc00002.1.g06520.1.am.mkhc

External stimuli response > light > red/far red light > substrate adaptor of  phytochrome signalling SCF ubiquitin ligase (EID1) (1):
Zjn_sc00111.1.g00390.1.am.mk

External stimuli response > light > red/far red light > substrate adaptor of phytochrome signalling SCF ubiquitin ligase (AFR) (1):
Zjn_sc00051.1.g02190.1.am.mk

External stimuli response > light > red/far red light > transcriptional regulator (PIF) (5):
- Zjn_sc00005.1.g03000.1.sm.mkhc
- Zjn_sc00016.1.g04730.1.am.mk
- Zjn_sc00051.1.g02410.1.am.mk
- Zjn_sc00088.1.g01560.1.am.mk
- Zjn_sc00148.1.g00240.1.am.mk

External stimuli response > light > red/far red light > phytochrome-mediated agravitropism (1):
- Zjn_sc06762.1.g00010.1.am.mk
